Organism: Galemys pyrenaicus. Proteins placed by automatic annotation (unreviewed entries).

Sub-pathway: IMP from AMP
Step 1 of 1: AMP deaminase (EC 3.5.4.6). Genes: J0S82_009513 (A0A8J6BPS2), J0S82_004938 (A0A8J6DKI3)
  AMP + H2O + H(+) = IMP + NH4(+) [RHEA:14777]

Not placed at a step:
Other members. Genes: J0S82_015703 (A0A8J6AF25)

Pathway: IMP biosynthesis via salvage pathway (purine metabolism) in Galemys pyrenaicus.
